DNA replication - Petrotoga mobilis
KEGG pathway pmo03030
Organism: Petrotoga mobilis (Prokaryotes > Bacteria > Thermotogota > Petrotoga)
Genes are placed on KEGG's reference pathway by orthology. The organism may not use every step.
Class: Genetic Information Processing > Replication and repair

A complex network of interacting proteins and enzymes is required for DNA replication. Generally, DNA replication follows a multistep enzymatic pathway. At the DNA replication fork, a DNA helicase (DnaB or MCM complex) precedes the DNA synthetic machinery and unwinds the duplex parental DNA in cooperation with the SSB or RPA. On the leading strand, replication occurs continuously in a 5 to 3 direction, whereas on the lagging strand, DNA replication occurs discontinuously by synthesis and joining of short Okazaki fragments. In prokaryotes, the leading strand replication apparatus consists of a DNA polymerase (pol III core), a sliding clamp (beta), and a clamp loader (gamma delta complex). The DNA primase (DnaG) is needed to form RNA primers. Normally, during replication of the lagging-strand DNA template, an RNA primer is removed either by an RNase H or by the 5 to 3 exonuclease activity of DNA pol I, and the DNA ligase joins the Okazaki fragments. In eukaryotes, three DNA polymerases (alpha, delta, and epsilon) have been identified. DNA primase forms a permanent complex with DNA polymerase alpha. PCNA and RFC function as a clamp and a clamp loader. FEN 1 and RNase H1 remove the RNA from the Okazaki fragments and DNA ligase I joins the DNA.

Genes:
  Pmob_0149: DNA polymerase III, epsilon subunit [K02342; EC 2.7.7.7]
  Pmob_0737: DNA polymerase III, alpha subunit [K02337; EC 2.7.7.7]
  Pmob_1808: DNA-directed DNA polymerase [K03763; EC 2.7.7.7]
  Pmob_1483: DNA polymerase III, alpha subunit [K03763; EC 2.7.7.7]
  Pmob_1414: DNA polymerase III, subunits gamma and tau [K02343; EC 2.7.7.7]
  Pmob_1943: DNA polymerase III gamma/tau subunits-like protein [K02343; EC 2.7.7.7]
  Pmob_0868: DNA polymerase III delta [K02340; EC 2.7.7.7]
  Pmob_1171: DNA polymerase III, beta subunit [K02338; EC 2.7.7.7]
  Pmob_0972: replicative DNA helicase [K02314; EC 5.6.2.3]
  Pmob_0799: DNA primase [K02316; EC 2.7.7.101]
  Pmob_0559: single-strand binding protein [K03111]
  Pmob_1676: Ribonuclease H [K03470; EC 3.1.26.4]
  Pmob_0077: DNA polymerase I [K02335; EC 2.7.7.7]
  Pmob_0996: DNA ligase, NAD-dependent [K01972; EC 6.5.1.2]
